Pyridoxal 5'-phosphate salvage pathway

Organism: Oryza glaberrima
Source: Plant Reactome R-OGL-1119534; GO: pyridoxal 5'-phosphate salvage (GO:0009443)

Inferred computationally, by protein orthology, from the curated rice pathway; names of forms and residue numbers follow that pathway's proteins.

Part of: Cofactor biosyntheses

Steps, following the curated links (steps without a link are placed after those that make their inputs):

Step 1: ATP+pyridoxamine->ADP+pyridoxamine 5'-phosphate
ATP + PXA -> PXAP + ADP
Takes place in: cytosol
Catalyst: ORGLA12G0153500, pyridoxal kinase activity (EC 2.7.1.35)
Where:
  PXA = pyridoxamine
  PXAP = pyridoxamine 5'-phosphate
Leads to: step 2

Step 2: Pyridoxamine-phosphate oxidase
PXAP + H2O + O2 -> H2O2 + NH3 + PXLP
Takes place in: cytosol
Catalyst: pyridoxal 5'-phosphate synthase, pyridoxamine phosphate oxidase activity (EC 1.4.3.5)
Where:
  PXLP = pyridoxal 5'-phosphate(2-)
  pyridoxal 5'-phosphate synthase = any of LOC127768254, LOC127762935, ORGLA10G0068100

Step 3: pyridoxal 5'-phosphate synthase
PDXP + O2 -> H2O2 + PXLP
Takes place in: cytosol
Catalyst: pyridoxal 5'-phosphate synthase, pyridoxamine phosphate oxidase activity (EC 1.4.3.5)
Where:
  PDXP = pyridoxine 5'-phosphate

Step 4: Pyridoxal kinase
ATP + PXL -> ADP + PXLP
Takes place in: cytosol
Catalyst: ORGLA12G0153500, pyridoxal kinase activity (EC 2.7.1.35)
Where:
  PXL = pyridoxal

Participating genes (4): LOC127762935, LOC127768254, ORGLA10G0068100, ORGLA12G0153500